Organism: Paenibacillus paeoniae. Proteins placed by automatic annotation (unreviewed entries).

Sub-pathway: sirohydrochlorin from precorrin-2
Step 1 of 1: precorrin-2 dehydrogenase (EC 1.3.1.76). Genes: DX130_02215 (A0A371PIF4)
  precorrin-2 + NAD(+) = sirohydrochlorin + NADH + 2 H(+) [RHEA:15613]

Pathway: siroheme biosynthesis (porphyrin-containing compound metabolism) in Paenibacillus paeoniae.
